Galactose metabolism in Epilithonimonas lactis

Class: Carbohydrate metabolism. Proteins placed by automatic annotation (unreviewed entries).

Member: UDP-glucose--hexose-1-phosphate uridylyltransferase (EC 2.7.7.12). Genes: IO89_19005 (A0A085B6X1)
  alpha-D-galactose 1-phosphate + UDP-alpha-D-glucose = alpha-D-glucose 1-phosphate + UDP-alpha-D-galactose [RHEA:13989]
Member: UDP-glucose 4-epimerase (EC 5.1.3.2). Genes: IO89_05885 (A0A085BJD9)
  UDP-alpha-D-glucose = UDP-alpha-D-galactose [RHEA:22168]
